Pathway: Steroid biosynthesis - Gemmata obscuriglobus
KEGG pathway gog00100
Organism: Gemmata obscuriglobus (Prokaryotes > Bacteria > Planctomycetota > Gemmata)
Genes are placed on KEGG's reference pathway by orthology. The organism may not use every step.
Class: Metabolism > Lipid metabolism

Reactions:
Delta7-Avenasterol => 5-Dehydroavenasterol. Delta7-Avenasterol + 2 Ferrocytochrome b5 + Oxygen + 2 H+ <=> 5-Dehydroavenasterol + 2 Ferricytochrome b5 + 2 H2O (R07486, EC 1.14.19.20). Catalysed by Delta7-sterol 5-desaturase: C1280_08430.
Episterol => 5-Dehydroepisterol. Episterol + 2 Ferrocytochrome b5 + Oxygen + 2 H+ <=> 5-Dehydroepisterol + 2 Ferricytochrome b5 + 2 H2O (R07491, EC 1.14.19.20). Catalysed by Delta7-sterol 5-desaturase: C1280_08430.
Squalene => (S)-2,3-Epoxysqualene. Squalene + Oxygen + [Reduced NADPH---hemoprotein reductase] <=> (S)-2,3-Epoxysqualene + [Oxidized NADPH---hemoprotein reductase] + H2O (R02874, EC 1.14.14.17). Catalysed by squalene monooxygenase: C1280_23610.
Lathosterol => 7-Dehydrocholesterol. Lathosterol + 2 Ferrocytochrome b5 + Oxygen + 2 H+ <=> 7-Dehydrocholesterol + 2 Ferricytochrome b5 + 2 H2O (R07215, EC 1.14.19.20). Catalysed by Delta7-sterol 5-desaturase: C1280_08430.
Episterol => 5,7,24(28)-Ergostatrienol. Episterol + 2 Ferrocytochrome b5 + Oxygen + 2 H+ <=> 5,7,24(28)-Ergostatrienol + 2 Ferricytochrome b5 + 2 H2O (R07505). Catalysed by Delta7-sterol 5-desaturase: C1280_08430.
